# RNA biosynthesis > transcriptional regulation > B3  transcription factor superfamily > transcription factor (REM)

Organism: Musa acuminata
Source: MapMan bin assignment (PLAZA 5.0)

Genes assigned to this bin (4):
Ma06_g07830, Ma02_g09780, Ma02_g11230, Ma01_g22310

Identifier: 15.5.5.2
Parent bin: RNA biosynthesis > transcriptional regulation > B3  transcription factor superfamily
